Pathway: Fatty acid biosynthesis - Rodentibacter caecimuris
KEGG pathway rhey00061
Organism: Rodentibacter caecimuris (Prokaryotes > Bacteria > other Gammaproteobacteria > Rodentibacter)
Projected from a reference pathway through KEGG orthologs, so not all of it need apply to this organism.
Class: Metabolism > Lipid metabolism

Fatty acid biosynthesis, elongation (module M00083, complete in this genome)
(1) Acetyl-[acyl-carrier protein] + Malonyl-[acyl-carrier protein] => Acetoacetyl-[acp]. Acetyl-[acyl-carrier protein] + Malonyl-[acyl-carrier protein] <=> Acetoacetyl-[acp] + CO2 + Acyl-carrier protein (R04355, EC 2.3.1.179, 2.3.1.41). Catalysed by 3-oxoacyl-[acyl-carrier-protein] synthase I: FEE42_07200, FEE42_07225, fabB (FEE42_12495); 3-oxoacyl-[acyl-carrier-protein] synthase II: FEE42_07210.
(2) Acetoacetyl-[acp] <=> (3R)-3-Hydroxybutanoyl-[acyl-carrier protein]. (3R)-3-Hydroxybutanoyl-[acyl-carrier protein] + NADP+ <=> Acetoacetyl-[acp] + NADPH + H+ (R04533, EC 1.1.1.100). Catalysed by 3-oxoacyl-[acyl-carrier protein] reductase: fabG (FEE42_07215), fabG (FEE42_10860).
(3) (3R)-3-Hydroxybutanoyl-[acyl-carrier protein] <=> But-2-enoyl-[acyl-carrier protein]. (3R)-3-Hydroxybutanoyl-[acyl-carrier protein] <=> But-2-enoyl-[acyl-carrier protein] + H2O (R04428, EC 4.2.1.59). Catalysed by 3-hydroxyacyl-[acyl-carrier protein] dehydratase / trans-2-decenoyl-[acyl-carrier protein] isomerase: fabA (FEE42_02680); 3-hydroxyacyl-[acyl-carrier-protein] dehydratase: fabZ (FEE42_06320).
(4) But-2-enoyl-[acyl-carrier protein] <=> Butyryl-[acp]. Butyryl-[acp] + NAD+ <=> But-2-enoyl-[acyl-carrier protein] + NADH + H+ (R04429, EC 1.3.1.9). Catalysed by enoyl-[acyl-carrier protein] reductase I: FEE42_00305. Alternatively: Butyryl-[acp] + NADP+ <=> But-2-enoyl-[acyl-carrier protein] + NADPH + H+ (R04430, EC 1.3.1.10). Catalysed by enoyl-[acyl-carrier protein] reductase I: FEE42_00305.
(5) Butyryl-[acp] + Malonyl-[acyl-carrier protein] => 3-Oxohexanoyl-[acp]. Butyryl-[acp] + Malonyl-[acyl-carrier protein] <=> 3-Oxohexanoyl-[acp] + CO2 + Acyl-carrier protein (R04952, EC 2.3.1.179, 2.3.1.41). Catalysed by 3-oxoacyl-[acyl-carrier-protein] synthase I: FEE42_07200, FEE42_07225, fabB; 3-oxoacyl-[acyl-carrier-protein] synthase II: FEE42_07210.
(6) 3-Oxohexanoyl-[acp] <=> (3R)-3-Hydroxyhexanoyl-[acyl-carrier protein]. (3R)-3-Hydroxyhexanoyl-[acyl-carrier protein] + NADP+ <=> 3-Oxohexanoyl-[acp] + NADPH + H+ (R04953, EC 1.1.1.100). Catalysed by 3-oxoacyl-[acyl-carrier protein] reductase: fabG.
(7) (3R)-3-Hydroxyhexanoyl-[acyl-carrier protein] <=> trans-Hex-2-enoyl-[acp]. (3R)-3-Hydroxyhexanoyl-[acyl-carrier protein] <=> trans-Hex-2-enoyl-[acp] + H2O (R04954, EC 4.2.1.59). Catalysed by 3-hydroxyacyl-[acyl-carrier protein] dehydratase / trans-2-decenoyl-[acyl-carrier protein] isomerase: fabA; 3-hydroxyacyl-[acyl-carrier-protein] dehydratase: fabZ.
(8) trans-Hex-2-enoyl-[acp] <=> Hexanoyl-[acp]. Hexanoyl-[acp] + NAD+ <=> trans-Hex-2-enoyl-[acp] + NADH + H+ (R04955, EC 1.3.1.9). Catalysed by enoyl-[acyl-carrier protein] reductase I: FEE42_00305. Alternatively: Hexanoyl-[acp] + NADP+ <=> trans-Hex-2-enoyl-[acp] + NADPH + H+ (R04956, EC 1.3.1.10). Catalysed by enoyl-[acyl-carrier protein] reductase I: FEE42_00305.
(9) Hexanoyl-[acp] + Malonyl-[acyl-carrier protein] => 3-Oxooctanoyl-[acp]. Hexanoyl-[acp] + Malonyl-[acyl-carrier protein] <=> 3-Oxooctanoyl-[acp] + CO2 + Acyl-carrier protein (R04957, EC 2.3.1.179, 2.3.1.41). Catalysed by 3-oxoacyl-[acyl-carrier-protein] synthase I: FEE42_07200, FEE42_07225, fabB; 3-oxoacyl-[acyl-carrier-protein] synthase II: FEE42_07210.
(10) 3-Oxooctanoyl-[acp] <=> (3R)-3-Hydroxyoctanoyl-[acyl-carrier protein]. (3R)-3-Hydroxyoctanoyl-[acyl-carrier protein] + NADP+ <=> 3-Oxooctanoyl-[acp] + NADPH + H+ (R04536, EC 1.1.1.100). Catalysed by 3-oxoacyl-[acyl-carrier protein] reductase: fabG.
(11) (3R)-3-Hydroxyoctanoyl-[acyl-carrier protein] <=> trans-Oct-2-enoyl-[acp]. (3R)-3-Hydroxyoctanoyl-[acyl-carrier protein] <=> trans-Oct-2-enoyl-[acp] + H2O (R04537, EC 4.2.1.59). Catalysed by 3-hydroxyacyl-[acyl-carrier protein] dehydratase / trans-2-decenoyl-[acyl-carrier protein] isomerase: fabA; 3-hydroxyacyl-[acyl-carrier-protein] dehydratase: fabZ.
(12) trans-Oct-2-enoyl-[acp] <=> Octanoyl-[acp]. Octanoyl-[acp] + NAD+ <=> trans-Oct-2-enoyl-[acp] + NADH + H+ (R04958, EC 1.3.1.9). Catalysed by enoyl-[acyl-carrier protein] reductase I: FEE42_00305. Alternatively: Octanoyl-[acp] + NADP+ <=> trans-Oct-2-enoyl-[acp] + NADPH + H+ (R04959, EC 1.3.1.10). Catalysed by enoyl-[acyl-carrier protein] reductase I: FEE42_00305.
(13) Octanoyl-[acp] + Malonyl-[acyl-carrier protein] => 3-Oxodecanoyl-[acp]. Octanoyl-[acp] + Malonyl-[acyl-carrier protein] <=> 3-Oxodecanoyl-[acp] + CO2 + Acyl-carrier protein (R04960, EC 2.3.1.179, 2.3.1.41). Catalysed by 3-oxoacyl-[acyl-carrier-protein] synthase I: FEE42_07200, FEE42_07225, fabB; 3-oxoacyl-[acyl-carrier-protein] synthase II: FEE42_07210.
(14) 3-Oxodecanoyl-[acp] <=> (3R)-3-Hydroxydecanoyl-[acyl-carrier protein]. (3R)-3-Hydroxydecanoyl-[acyl-carrier protein] + NADP+ <=> 3-Oxodecanoyl-[acp] + NADPH (R04534, EC 1.1.1.100). Catalysed by 3-oxoacyl-[acyl-carrier protein] reductase: fabG.
(15) (3R)-3-Hydroxydecanoyl-[acyl-carrier protein] <=> trans-Dec-2-enoyl-[acp]. (3R)-3-Hydroxydecanoyl-[acyl-carrier protein] <=> trans-Dec-2-enoyl-[acp] + H2O (R04535, EC 4.2.1.59). Catalysed by 3-hydroxyacyl-[acyl-carrier protein] dehydratase / trans-2-decenoyl-[acyl-carrier protein] isomerase: fabA; 3-hydroxyacyl-[acyl-carrier-protein] dehydratase: fabZ.
(16) trans-Dec-2-enoyl-[acp] <=> Decanoyl-[acp]. Decanoyl-[acp] + NAD+ <=> trans-Dec-2-enoyl-[acp] + NADH + H+ (R04961, EC 1.3.1.9). Catalysed by enoyl-[acyl-carrier protein] reductase I: FEE42_00305. Alternatively: Decanoyl-[acp] + NADP+ <=> trans-Dec-2-enoyl-[acp] + NADPH + H+ (R04962, EC 1.3.1.10). Catalysed by enoyl-[acyl-carrier protein] reductase I: FEE42_00305.
(17) Decanoyl-[acp] + Malonyl-[acyl-carrier protein] => 3-Oxododecanoyl-[acp]. Decanoyl-[acp] + Malonyl-[acyl-carrier protein] <=> 3-Oxododecanoyl-[acp] + CO2 + Acyl-carrier protein (R04963, EC 2.3.1.179, 2.3.1.41). Catalysed by 3-oxoacyl-[acyl-carrier-protein] synthase I: FEE42_07200, FEE42_07225, fabB; 3-oxoacyl-[acyl-carrier-protein] synthase II: FEE42_07210.
(18) 3-Oxododecanoyl-[acp] <=> (3R)-3-Hydroxydodecanoyl-[acyl-carrier protein]. (3R)-3-Hydroxydodecanoyl-[acyl-carrier protein] + NADP+ <=> 3-Oxododecanoyl-[acp] + NADPH + H+ (R04964, EC 1.1.1.100). Catalysed by 3-oxoacyl-[acyl-carrier protein] reductase: fabG.
(19) (3R)-3-Hydroxydodecanoyl-[acyl-carrier protein] <=> trans-Dodec-2-enoyl-[acp]. (3R)-3-Hydroxydodecanoyl-[acyl-carrier protein] <=> trans-Dodec-2-enoyl-[acp] + H2O (R04965, EC 4.2.1.59). Catalysed by 3-hydroxyacyl-[acyl-carrier protein] dehydratase / trans-2-decenoyl-[acyl-carrier protein] isomerase: fabA; 3-hydroxyacyl-[acyl-carrier-protein] dehydratase: fabZ.
(20) trans-Dodec-2-enoyl-[acp] <=> Dodecanoyl-[acyl-carrier protein]. Dodecanoyl-[acyl-carrier protein] + NAD+ <=> trans-Dodec-2-enoyl-[acp] + NADH + H+ (R04724, EC 1.3.1.9). Catalysed by enoyl-[acyl-carrier protein] reductase I: FEE42_00305. Alternatively: Dodecanoyl-[acyl-carrier protein] + NADP+ <=> trans-Dodec-2-enoyl-[acp] + NADPH + H+ (R04725, EC 1.3.1.10). Catalysed by enoyl-[acyl-carrier protein] reductase I: FEE42_00305.
(21) Dodecanoyl-[acyl-carrier protein] + Malonyl-[acyl-carrier protein] => 3-Oxotetradecanoyl-[acp]. Dodecanoyl-[acyl-carrier protein] + Malonyl-[acyl-carrier protein] <=> 3-Oxotetradecanoyl-[acp] + CO2 + Acyl-carrier protein (R04726, EC 2.3.1.179, 2.3.1.41). Catalysed by 3-oxoacyl-[acyl-carrier-protein] synthase I: FEE42_07200, FEE42_07225, fabB; 3-oxoacyl-[acyl-carrier-protein] synthase II: FEE42_07210.
(22) 3-Oxotetradecanoyl-[acp] <=> (3R)-3-Hydroxytetradecanoyl-[acyl-carrier protein]. (3R)-3-Hydroxytetradecanoyl-[acyl-carrier protein] + NADP+ <=> 3-Oxotetradecanoyl-[acp] + NADPH + H+ (R04566, EC 1.1.1.100). Catalysed by 3-oxoacyl-[acyl-carrier protein] reductase: fabG.
(23) (3R)-3-Hydroxytetradecanoyl-[acyl-carrier protein] <=> trans-Tetradec-2-enoyl-[acp]. (3R)-3-Hydroxytetradecanoyl-[acyl-carrier protein] <=> trans-Tetradec-2-enoyl-[acp] + H2O (R04568, EC 4.2.1.59). Catalysed by 3-hydroxyacyl-[acyl-carrier protein] dehydratase / trans-2-decenoyl-[acyl-carrier protein] isomerase: fabA; 3-hydroxyacyl-[acyl-carrier-protein] dehydratase: fabZ.
(24) trans-Tetradec-2-enoyl-[acp] <=> Tetradecanoyl-[acp]. Tetradecanoyl-[acp] + NAD+ <=> trans-Tetradec-2-enoyl-[acp] + NADH + H+ (R04966, EC 1.3.1.9). Catalysed by enoyl-[acyl-carrier protein] reductase I: FEE42_00305. Alternatively: Tetradecanoyl-[acp] + NADP+ <=> trans-Tetradec-2-enoyl-[acp] + NADPH + H+ (R04967, EC 1.3.1.10). Catalysed by enoyl-[acyl-carrier protein] reductase I: FEE42_00305.
(25) Tetradecanoyl-[acp] + Malonyl-[acyl-carrier protein] => 3-Oxohexadecanoyl-[acp]. Tetradecanoyl-[acp] + Malonyl-[acyl-carrier protein] <=> 3-Oxohexadecanoyl-[acp] + CO2 + Acyl-carrier protein (R04968, EC 2.3.1.179, 2.3.1.41). Catalysed by 3-oxoacyl-[acyl-carrier-protein] synthase I: FEE42_07200, FEE42_07225, fabB; 3-oxoacyl-[acyl-carrier-protein] synthase II: FEE42_07210.
(26) 3-Oxohexadecanoyl-[acp] <=> (3R)-3-Hydroxypalmitoyl-[acyl-carrier protein]. (3R)-3-Hydroxypalmitoyl-[acyl-carrier protein] + NADP+ <=> 3-Oxohexadecanoyl-[acp] + NADPH + H+ (R04543, EC 1.1.1.100). Catalysed by 3-oxoacyl-[acyl-carrier protein] reductase: fabG.
(27) (3R)-3-Hydroxypalmitoyl-[acyl-carrier protein] <=> trans-Hexadec-2-enoyl-[acp]. (3R)-3-Hydroxypalmitoyl-[acyl-carrier protein] <=> trans-Hexadec-2-enoyl-[acp] + H2O (R04544, EC 4.2.1.59). Catalysed by 3-hydroxyacyl-[acyl-carrier protein] dehydratase / trans-2-decenoyl-[acyl-carrier protein] isomerase: fabA; 3-hydroxyacyl-[acyl-carrier-protein] dehydratase: fabZ.
(28) trans-Hexadec-2-enoyl-[acp] <=> Hexadecanoyl-[acp]. Hexadecanoyl-[acp] + NAD+ <=> trans-Hexadec-2-enoyl-[acp] + NADH + H+ (R04969, EC 1.3.1.9). Catalysed by enoyl-[acyl-carrier protein] reductase I: FEE42_00305. Alternatively: Hexadecanoyl-[acp] + NADP+ <=> trans-Hexadec-2-enoyl-[acp] + NADPH + H+ (R04970, EC 1.3.1.10). Catalysed by enoyl-[acyl-carrier protein] reductase I: FEE42_00305.

Fatty acid biosynthesis, initiation (module M00082, complete in this genome)
(1) Acetyl-CoA <=> Malonyl-CoA. ATP + Acetyl-CoA + HCO3- <=> ADP + Orthophosphate + Malonyl-CoA (R00742, EC 6.4.1.2). Catalysed by acetyl-CoA carboxylase, biotin carboxylase subunit: accC (FEE42_05910); acetyl-CoA carboxylase carboxyl transferase subunit alpha: accA (FEE42_04750); acetyl-CoA carboxylase carboxyl transferase subunit beta: accD (FEE42_01030); acetyl-CoA carboxylase biotin carboxyl carrier protein: FEE42_05915.
(2) Malonyl-CoA => Malonyl-[acyl-carrier protein]. Malonyl-CoA + Acyl-carrier protein <=> CoA + Malonyl-[acyl-carrier protein] (R01626, EC 2.3.1.39). Catalysed by [acyl-carrier-protein] S-malonyltransferase: fabD (FEE42_10855).
(3) From the substrate of step 1: Acetyl-CoA => Acetyl-[acyl-carrier protein]. Reaction R01624. No gene is listed for this step.
(4) Acetyl-[acyl-carrier protein] + Malonyl-[acyl-carrier protein] => Acetoacetyl-[acp]. Reaction R04355 (FEE42_07200, FEE42_07225, fabB, FEE42_07210), as in step 1 of module M00083.
  Alternative to steps 3-4: Acetyl-CoA + Malonyl-[acyl-carrier protein] => Acetoacetyl-[acp]. Acetyl-CoA + Malonyl-[acyl-carrier protein] <=> Acetoacetyl-[acp] + CoA + CO2 (R10707, EC 2.3.1.180). Catalysed by 3-oxoacyl-[acyl-carrier-protein] synthase III: FEE42_07145, FEE42_10850.

Further reactions
  Hexadecanoic acid => Palmitoyl-CoA. ATP + Hexadecanoic acid + CoA <=> AMP + Palmitoyl-CoA + Diphosphate (R01280, EC 6.2.1.3). Catalysed by long-chain-fatty-acid---CoA ligase: fadD (FEE42_03440), FEE42_05450.
  Acyl-[acyl-carrier protein] + Malonyl-[acyl-carrier protein] => 3-Oxoacyl-[acyl-carrier protein]. Acyl-[acyl-carrier protein] + Malonyl-[acyl-carrier protein] <=> 3-Oxoacyl-[acyl-carrier protein] + CO2 + Acyl-carrier protein (R02768, EC 2.3.1.179, 2.3.1.41). Catalysed by 3-oxoacyl-[acyl-carrier-protein] synthase I: FEE42_07200, FEE42_07225, fabB; 3-oxoacyl-[acyl-carrier-protein] synthase II: FEE42_07210.
  3-Oxoacyl-[acyl-carrier protein] <=> (3R)-3-Hydroxyacyl-[acyl-carrier protein]. (3R)-3-Hydroxyacyl-[acyl-carrier protein] + NADP+ <=> 3-Oxoacyl-[acyl-carrier protein] + NADPH + H+ (R02767, EC 1.1.1.100). Catalysed by 3-oxoacyl-[acyl-carrier protein] reductase: fabG.
  (3R)-3-Hydroxyacyl-[acyl-carrier protein] <=> trans-2,3-Dehydroacyl-[acyl-carrier protein]. (3R)-3-Hydroxyacyl-[acyl-carrier protein] <=> trans-2,3-Dehydroacyl-[acyl-carrier protein] + H2O (R10208, EC 4.2.1.59). Catalysed by 3-hydroxyacyl-[acyl-carrier protein] dehydratase / trans-2-decenoyl-[acyl-carrier protein] isomerase: fabA; 3-hydroxyacyl-[acyl-carrier-protein] dehydratase: fabZ.
  trans-2,3-Dehydroacyl-[acyl-carrier protein] <=> Acyl-[acyl-carrier protein]. Acyl-[acyl-carrier protein] + NAD+ <=> trans-2,3-Dehydroacyl-[acyl-carrier protein] + NADH + H+ (R01403, EC 1.3.1.9). Catalysed by enoyl-[acyl-carrier protein] reductase I: FEE42_00305.
  trans-2,3-Dehydroacyl-[acyl-carrier protein] <=> Acyl-[acyl-carrier protein]. Acyl-[acyl-carrier protein] + NADP+ <=> trans-2,3-Dehydroacyl-[acyl-carrier protein] + NADPH + H+ (R01404, EC 1.3.1.10). Catalysed by enoyl-[acyl-carrier protein] reductase I: FEE42_00305.
  Hexadecanoyl-[acp] + Malonyl-[acyl-carrier protein] => 3-Oxostearoyl-[acp]. Hexadecanoyl-[acp] + Malonyl-[acyl-carrier protein] <=> 3-Oxostearoyl-[acp] + Acyl-carrier protein + CO2 (R07762, EC 2.3.1.179, 2.3.1.41). Catalysed by 3-oxoacyl-[acyl-carrier-protein] synthase I: FEE42_07200, FEE42_07225, fabB; 3-oxoacyl-[acyl-carrier-protein] synthase II: FEE42_07210.
  3-Oxostearoyl-[acp] <=> (3R)-3-Hydroxyoctadecanoyl-[acyl-carrier protein]. 3-Oxostearoyl-[acp] + NADPH + H+ <=> (3R)-3-Hydroxyoctadecanoyl-[acyl-carrier protein] + NADP+ (R07763, EC 1.1.1.100). Catalysed by 3-oxoacyl-[acyl-carrier protein] reductase: fabG.
  (3R)-3-Hydroxyoctadecanoyl-[acyl-carrier protein] <=> (2E)-Octadecenoyl-[acp]. (3R)-3-Hydroxyoctadecanoyl-[acyl-carrier protein] <=> (2E)-Octadecenoyl-[acp] + H2O (R07764, EC 2.3.1.-, 4.2.1.-). Catalysed by 3-hydroxyacyl-[acyl-carrier-protein] dehydratase: fabZ.
  (2E)-Octadecenoyl-[acp] <=> Octadecanoyl-[acyl-carrier protein]. (2E)-Octadecenoyl-[acp] + NADH + H+ <=> Octadecanoyl-[acyl-carrier protein] + NAD+ (R07765, EC 1.3.1.9). Catalysed by enoyl-[acyl-carrier protein] reductase I: FEE42_00305.
  trans-Dec-2-enoyl-[acp] <=> cis-Dec-3-enoyl-[acp] (R07639, EC 5.3.3.14). Catalysed by 3-hydroxyacyl-[acyl-carrier protein] dehydratase / trans-2-decenoyl-[acyl-carrier protein] isomerase: fabA.
  Long-chain fatty acid => Long-chain acyl-CoA. ATP + Long-chain fatty acid + CoA <=> AMP + Diphosphate + Long-chain acyl-CoA (R00390, EC 6.2.1.3). Catalysed by long-chain-fatty-acid---CoA ligase: fadD, FEE42_05450.

Compounds on the reference map, across all species
Acetyl-CoA; Malonyl-CoA; Palmitoyl-CoA; Acyl-[acyl-carrier protein]; Acyl-carrier protein; Hexadecanoic acid; Malonate; Long-chain fatty acid; 3-Oxoacyl-[acyl-carrier protein]; trans-2,3-Dehydroacyl-[acyl-carrier protein]; (9Z)-Octadecenoic acid; Oleoyl-[acyl-carrier protein]; Malonyl-[acyl-carrier protein]; (3R)-3-Hydroxyacyl-[acyl-carrier protein]; Octadecanoic acid; Decanoic acid; Dodecanoic acid; Long-chain acyl-CoA; Acetyl-[acyl-carrier protein]; Octadecanoyl-[acyl-carrier protein]; cis-Dec-3-enoyl-[acp]; But-2-enoyl-[acyl-carrier protein]; (3R)-3-Hydroxybutanoyl-[acyl-carrier protein]; (3R)-3-Hydroxydecanoyl-[acyl-carrier protein]; (3R)-3-Hydroxyoctanoyl-[acyl-carrier protein]; (3R)-3-Hydroxypalmitoyl-[acyl-carrier protein]; (3R)-3-Hydroxytetradecanoyl-[acyl-carrier protein]; Dodecanoyl-[acyl-carrier protein]; Acetoacetyl-[acp]; Butyryl-[acp]; 3-Oxohexanoyl-[acp]; (3R)-3-Hydroxyhexanoyl-[acyl-carrier protein]; trans-Hex-2-enoyl-[acp]; Hexanoyl-[acp]; 3-Oxooctanoyl-[acp]; trans-Oct-2-enoyl-[acp]; Octanoyl-[acp]; 3-Oxodecanoyl-[acp]; trans-Dec-2-enoyl-[acp]; Decanoyl-[acp]; 3-Oxododecanoyl-[acp]; (3R)-3-Hydroxydodecanoyl-[acyl-carrier protein]; trans-Dodec-2-enoyl-[acp]; 3-Oxotetradecanoyl-[acp]; trans-Tetradec-2-enoyl-[acp]; Tetradecanoyl-[acp]; 3-Oxohexadecanoyl-[acp]; trans-Hexadec-2-enoyl-[acp]; Hexadecanoyl-[acp]; Octanoic acid; Tetradecanoic acid; (9Z)-Hexadecenoic acid; 3-Oxostearoyl-[acp]; (3R)-3-Hydroxyoctadecanoyl-[acyl-carrier protein]; (2E)-Octadecenoyl-[acp]; Hexadecenoyl-[acyl-carrier protein]; Long-chain acyl-[acyl-carrier protein]; n-7 Unsaturated acyl-[acyl-carrier protein]

Modules complete in this genome
  beta-Oxidation, acyl-CoA synthesis (M00086)
  Fatty acid biosynthesis, initiation (M00082)
  Fatty acid biosynthesis, elongation (M00083)

Related pathways
  Citrate cycle (TCA cycle); Fatty acid degradation; beta-Alanine metabolism; Glycerolipid metabolism; Glycerophospholipid metabolism; Pyruvate metabolism; Lipoic acid metabolism
